Cell wall organisation > pectin > modification and degradation > polygalacturonase activities > non-catalytic polygalacturonase regulator
Arabidopsis thaliana, MapMan bin assignment (PLAZA 5.0)

Identifier: 21.3.5.1.4
Parent bin: Cell wall organisation > pectin > modification and degradation > polygalacturonase activities

Genes assigned to this bin (3):
- PG2 (polygalacturonase 2)
- PG1 (polygalacturonase 1)
- JP630 (BURP domain-containing protein)
